Organism: Candidimonas nitroreducens. Proteins placed by automatic annotation (unreviewed entries).

Sub-pathway: CMP-3-deoxy-D-manno-octulosonate from 3-deoxy-D-manno-octulosonate and CTP
Step 1 of 1: 3-deoxy-manno-octulosonate cytidylyltransferase (EC 2.7.7.38). Genes: kdsB (CEY11_24510, A0A225M3B7)
  3-deoxy-alpha-D-manno-oct-2-ulosonate + CTP = CMP-3-deoxy-beta-D-manno-octulosonate + diphosphate [RHEA:23448]

Pathway: CMP-3-deoxy-D-manno-octulosonate biosynthesis (nucleotide-sugar biosynthesis) in Candidimonas nitroreducens.
